Organism: Glycine max
Source: MapMan bin assignment (PLAZA 5.0)

Genes assigned to this bin (12):
LOC100779027, LOC100780531, LOC100781185, LOC100784487, LOC100785622, LOC100786598, LOC100787058, LOC100796371, LOC100799688, LOC100806907, LOC100807401, LOC732582

MapMan bin: Cytoskeleton organisation > microtubular network > alpha-beta-Tubulin heterodimer > component alpha-Tubulin
Identifier: 20.1.1.1
Parent bin: Cytoskeleton organisation > microtubular network > alpha-beta-Tubulin heterodimer
